Cofactor and Prosthetic Group Biosynthesis in Afifella marina DSM 2698
Subsystem of EMBL GEMs Afifella marina DSM 2698, a genome-scale metabolic model of Afifella marina DSM 2698. It holds 147 reactions and 127 genes.
The model file names no subsystems; reactions are grouped by the subsystem or pathway that their identifiers have in BiGG, VMH, KEGG or MetaCyc, so a group may be only a fragment of its pathway.

1. 4-amino-4-deoxychorismate synthase, EC 2.6.1.85
   Chorismate + L-Glutamine => 4-amino-4-deoxychorismate + L-Glutamate  (cytosol)

2. 4-aminobenzoate synthase, EC 4.1.3.38
   4-amino-4-deoxychorismate => 4-Aminobenzoate + H+ + Pyruvate  (cytosol)
   Genes: WP_092810888.1

3. Dihydropteroate synthase, EC 2.5.1.15
   4-Aminobenzoate + 6-hydroxymethyl-dihydropterin pyrophosphate => Dihydropteroate + Diphosphate  (cytosol)
   Genes: WP_092809885.1

4. Dihydrofolate synthase, EC 6.3.2.17
   ATP + Dihydropteroate + L-Glutamate => ADP + 7,8-Dihydrofolate + H+ + Phosphate  (cytosol)
   Genes: WP_092811846.1

5. Dihydrofolate reductase, EC 1.5.1.3
   7,8-Dihydrofolate + H+ + NADPH <=> NADP+ + 5,6,7,8-Tetrahydrofolate  (cytosol)
   Genes: WP_092811078.1

6. 1-deoxy-D-xylulose 5-phosphate synthase, EC 2.2.1.7
   Glyceraldehyde 3-phosphate + H+ + Pyruvate => CO2 + 1-deoxy-D-xylulose 5-phosphate  (cytosol)
   Genes: WP_092809161.1

7. 1-deoxy-D-xylulose reductoisomerase, EC 1.1.1.267
   1-deoxy-D-xylulose 5-phosphate + H+ + NADPH => 2-C-methyl-D-erythritol 4-phosphate + NADP+  (cytosol)
   Genes: WP_092812572.1

8. 2-C-methyl-D-erythritol 4-phosphate cytidylyltransferase, EC 2.7.7.60
   2-C-methyl-D-erythritol 4-phosphate + CTP + H+ => 4-(cytidine 5'-diphospho)-2-C-methyl-D-erythritol + Diphosphate  (cytosol)
   Genes: WP_092812286.1

9. 4-(cytidine 5'-diphospho)-2-C-methyl-D-erythritol kinase, EC 2.7.1.148
   4-(cytidine 5'-diphospho)-2-C-methyl-D-erythritol + ATP => 2-phospho-4-(cytidine 5'-diphospho)-2-C-methyl-D-erythritol + ADP + H+  (cytosol)
   Genes: WP_092810037.1

10. 2-C-methyl-D-erythritol 2,4-cyclodiphosphate synthase, EC 4.6.1.12
   2-phospho-4-(cytidine 5'-diphospho)-2-C-methyl-D-erythritol => 2-C-methyl-D-erythritol 2,4-cyclodiphosphate + CMP  (cytosol)
   Genes: WP_092812286.1

11. 2C-methyl-D-erythritol 2,4 cyclodiphosphate dehydratase
   2-C-methyl-D-erythritol 2,4-cyclodiphosphate + NADH => 1-hydroxy-2-methyl-2-(E)-butenyl 4-diphosphate + H2O + NAD+  (cytosol)
   Genes: WP_092815916.1

12. 1-hydroxy-2-methyl-2-(E)-butenyl 4-diphosphate reductase (dmpp), EC 1.17.1.2
   H+ + 1-hydroxy-2-methyl-2-(E)-butenyl 4-diphosphate + NADH => Dimethylallyl diphosphate + H2O + NAD+  (cytosol)
   Genes: WP_092809594.1 or WP_092813683.1 or WP_092815029.1

13. Dimethylallyltranstransferase, EC 2.5.1.1
   Dimethylallyl diphosphate + Isopentenyl diphosphate => Geranyl diphosphate + Diphosphate  (cytosol)
   Genes: WP_092813651.1

14. Geranyltranstransferase, EC 2.5.1.10
   Geranyl diphosphate + Isopentenyl diphosphate => Farnesyl diphosphate + Diphosphate  (cytosol)
   Genes: WP_092813651.1 or WP_092815017.1

15. Heme O synthase, EC 2.5.1.-
   Farnesyl diphosphate + H2O + Protoheme => Heme O + Diphosphate  (cytosol)
   Genes: WP_092810128.1

16. Octaprenyl pyrophosphate synthase, EC 2.5.1.90
   Farnesyl diphosphate + 5 Isopentenyl diphosphate => All-trans-Octaprenyl diphosphate + 5 Diphosphate  (cytosol)
   Genes: WP_092809199.1

17. 1,4-dihydroxy-2-naphthoate octaprenyltransferase
   1,4-Dihydroxy-2-naphthoate + All-trans-Octaprenyl diphosphate => 2-Demethylmenaquinone 8 + CO2 + H+ + Diphosphate  (cytosol)
   Genes: WP_092811181.1

18. S-adenosylmethione:2-demethylmenaquinone methyltransferase
   2-Demethylmenaquinone 8 + S-Adenosyl-L-methionine => S-Adenosyl-L-homocysteine + H+ + Menaquinone 8  (cytosol)
   Genes: WP_092810001.1 or WP_092811767.1

19. L-aspartate oxidase
   L-Aspartate + Menaquinone 8 => H+ + Iminoaspartate + Menaquinol 8  (cytosol)
   Genes: WP_092809190.1

20. Quinolinate synthase, EC 2.5.1.72
   Dihydroxyacetone phosphate + Iminoaspartate => 2 H2O + Phosphate + Quinolinate  (cytosol)
   Genes: WP_092809192.1

21. Nicotinate-nucleotide diphosphorylase (carboxylating), EC 2.4.2.19
   2 H+ + 5-Phospho-alpha-D-ribose 1-diphosphate + Quinolinate => CO2 + Nicotinate D-ribonucleotide + Diphosphate  (cytosol)
   Genes: WP_092809189.1 or WP_092810555.1

22. 1,4-dihydroxy-2-naphthoate octaprenyltransferase, EC 2.5.1.74
   1,4-Dihydroxy-2-naphthoate + H+ + All-trans-Octaprenyl diphosphate => 2-Demethylmenaquinol 8 + CO2 + Diphosphate  (cytosol)
   Genes: WP_092811181.1

23. S-adenosylmethione:2-demthylmenaquinole methyltransferase (menaquinone 8), EC 2.1.1.163
   2-Demethylmenaquinol 8 + S-Adenosyl-L-methionine => S-Adenosyl-L-homocysteine + H+ + Menaquinol 8  (cytosol)
   Genes: WP_092810976.1 or WP_092811767.1

24. Hydroxybenzoate octaprenyltransferase, EC 2.5.1.39
   4-Hydroxybenzoate + All-trans-Octaprenyl diphosphate => 3-Octaprenyl-4-hydroxybenzoate + Diphosphate  (cytosol)
   Genes: WP_092809130.1

25. Octaprenyl-hydroxybenzoate decarboxylase, EC 4.1.1.98
   3-Octaprenyl-4-hydroxybenzoate + H+ => 2-Octaprenylphenol + CO2  (cytosol)
   Genes: WP_092814570.1 or WP_092814591.1 or WP_092816401.1 or (WP_092814570.1 and WP_092816401.1)

26. 2-Octaprenylphenol hydroxylase
   2-Octaprenylphenol + 0.5 O2 => 2-Octaprenyl-6-hydroxyphenol  (cytosol)
   Genes: WP_092811769.1

27. Undecaprenyl diphosphate synthase, EC 2.5.1, 2.5.1.31, 2.5.1.
   Farnesyl diphosphate + 8 Isopentenyl diphosphate => 8 Diphosphate + Undecaprenyl diphosphate  (cytosol)
   Genes: WP_092809528.1 or WP_092812578.1

28. 1-hydroxy-2-methyl-2-(E)-butenyl 4-diphosphate reductase (ipdp), EC 1.17.1.2
   H+ + 1-hydroxy-2-methyl-2-(E)-butenyl 4-diphosphate + NADH => H2O + Isopentenyl diphosphate + NAD+  (cytosol)
   Genes: WP_092809594.1 or WP_092813683.1 or WP_092815029.1

29. Gamma-glutamylcysteine synthetase, EC 6.3.2.2
   ATP + L-Cysteine + L-Glutamate => ADP + Gamma-L-Glutamyl-L-cysteine + H+ + Phosphate  (cytosol)
   Genes: WP_092811804.1

30. Glutathione synthetase, EC 6.3.2.3
   ATP + Gamma-L-Glutamyl-L-cysteine + Glycine => ADP + Reduced glutathione + H+ + Phosphate  (cytosol)
   Genes: WP_092811914.1

31. Formaldehyde glutathione ligase (spontaneous), EC 4.4.1.22
   Formaldehyde + Reduced glutathione <=> Hydroxymethylglutathione  (cytosol)
   Genes: none (spontaneous)

32. Formaldehyde dehydrogenase, EC 1.1.1, 1.1.1.284
   Hydroxymethylglutathione + NAD+ <=> S-Formylglutathione + H+ + NADH  (cytosol)
   Genes: WP_092812328.1

33. S-Formylglutathione hydralase, EC 3.1.2.12
   S-Formylglutathione + H2O => Formate + Reduced glutathione + H+  (cytosol)
   Genes: WP_092812782.1

34. Glutathione oxidoreductase, EC 1.8.1.7
   Oxidized glutathione + H+ + NADPH <=> 2 Reduced glutathione + NADP+  (cytosol)
   Genes: WP_092809779.1

35. Glutamyl-tRNA synthetase, EC 6.1.1.24
   ATP + L-Glutamate + TRNA (Glu) => AMP + L-Glutamyl-tRNA(Glu) + Diphosphate  (cytosol)
   Genes: WP_092809805.1 or WP_092812548.1

36. Glutamyl-tRNA reductase, EC 1.2.1.70
   L-Glutamyl-tRNA(Glu) + H+ + NADPH => L-Glutamate 1-semialdehyde + NADP+ + TRNA (Glu)  (cytosol)

37. Glutamate-1-semialdehyde aminotransferase, EC 5.4.3.8
   L-Glutamate 1-semialdehyde <=> 5-Amino-4-oxopentanoate  (cytosol)

38. Porphobilinogen synthase, EC 4.2.1.24
   2 5-Amino-4-oxopentanoate => H+ + 2 H2O + Porphobilinogen  (cytosol)
   Genes: WP_092809771.1 or WP_092812427.1

39. Hydroxymethylbilane synthase, EC 4.3.1.8
   H2O + 4 Porphobilinogen => Hydroxymethylbilane + 4 Ammonium  (cytosol)
   Genes: WP_092813045.1

40. Uroporphyrinogen-III synthase, EC 4.2.1.75
   Hydroxymethylbilane => H2O + Uroporphyrinogen III  (cytosol)
   Genes: WP_092813011.1

41. Uroporphyrinogen methyltransferase, EC 2.1.1.107
   2 S-Adenosyl-L-methionine + Uroporphyrinogen III => 2 S-Adenosyl-L-homocysteine + Dihydrosirohydrochlorin + H+  (cytosol)
   Genes: WP_092812950.1 or WP_092813011.1

42. Sirohydrochlorin dehydrogenase (NAD), EC 1.3.1.76
   Dihydrosirohydrochlorin + NAD+ => H+ + NADH + Sirohydrochlorin  (cytosol)
   Genes: WP_092812950.1

43. Sirohydrochlorin ferrochelatase, EC 4.99.1.4
   Fe2+ + Sirohydrochlorin => 3 H+ + Siroheme  (cytosol)
   Genes: WP_092812950.1

44. Uroporphyrinogen decarboxylase (uroporphyrinogen III), EC 4.1.1.37
   4 H+ + Uroporphyrinogen III => 4 CO2 + Coproporphyrinogen III  (cytosol)
   Genes: WP_092811980.1

45. Coproporphyrinogen oxidase (O2 required), EC 1.3.3.3
   Coproporphyrinogen III + 2 H+ + O2 => 2 CO2 + 2 H2O + Protoporphyrinogen IX  (cytosol)
   Genes: WP_092808984.1 or WP_092815431.1

46. Protoporphyrinogen oxidase (aerobic), EC 1.3.3.4
   1.5 O2 + Protoporphyrinogen IX => 3 H2O + Protoporphyrin  (cytosol)
   Genes: WP_092811982.1 or WP_092814854.1

47. Ferrochelatase, EC 4.99.1.1
   Fe2+ + Protoporphyrin => 2 H+ + Protoheme  (cytosol)
   Genes: WP_092813758.1

48. Oxygen Independent coproporphyrinogen-III oxidase, EC 1.3.99.22
   2 S-Adenosyl-L-methionine + Coproporphyrinogen III => 2 CO2 + 2 5'-Deoxyadenosine + 2 L-Methionine + Protoporphyrinogen IX  (cytosol)
   Genes: WP_092808882.1 or WP_092811812.1

49. 5'-deoxyadenosine nuclosidase
   5'-Deoxyadenosine + H2O => 5'-deoxyribose + Adenine  (cytosol)

50. O-Phospho-4-hydroxy-L-threonine:2-oxoglutarate aminotransferase, EC 2.6.1.52
   L-Glutamate + 2-Oxo-3-hydroxy-4-phosphobutanoate <=> 2-Oxoglutarate + O-Phospho-4-hydroxy-L-threonine  (cytosol)

51. 4-Hydroxy-L-threonine synthase, EC 4.2.3.1
   H2O + O-Phospho-4-hydroxy-L-threonine => 4-Hydroxy-L-threonine + Phosphate  (cytosol)
   Genes: WP_092809144.1

52. 4-Hydroxy-L-threonine kinase, EC 2.7.1
   4-Hydroxy-L-threonine + ATP => ADP + H+ + O-Phospho-4-hydroxy-L-threonine  (cytosol)

53. L-aspartate oxidase
   L-Aspartate + Ubiquinone-8 => H+ + Iminoaspartate + Ubiquinol-8  (cytosol)
   Genes: WP_092809190.1

54. L-aspartate oxidase, EC 1.5.99
   L-Aspartate + Fumarate => H+ + Iminoaspartate + Succinate  (cytosol)
   Genes: WP_092809190.1

55. L-aspartate oxidase, EC 1.4.3.16
   L-Aspartate + O2 => H+ + Hydrogen peroxide + Iminoaspartate  (cytosol)
   Genes: WP_092809190.1

56. Biotin synthase, EC 2.8.1.6
   Dethiobiotin + 2 Sulfur <=> Biotin + Hydrogen sulfide  (cytosol)

57. Cobinamide adenyltransferase, EC 2.5.1.17
   ATP + Cobinamide + H+ <=> Adenosyl cobinamide + Inorganic triphosphate  (cytosol)
   Genes: WP_092816098.1

58. Cob(I)alamin adenosyltransferase, EC 2.5.1.17
   ATP + Cob(I)alamin + H+ <=> Adenosylcobalamin + Inorganic triphosphate  (cytosol)
   Genes: WP_092816098.1

59. Cobinamide adenyltransferase
   ATP + Cobinamide + H2O => Adenosyl cobinamide + Phosphate + Diphosphate  (cytosol)
   Genes: WP_092816098.1

60. Cob(I)alamin adenosyltransferase, EC 2.5.1.17
   ATP + Cob(I)alamin + H2O => Adenosylcobalamin + Phosphate + Diphosphate  (cytosol)
   Genes: WP_092816098.1

61. Cyclic pyranopterin monophosphate synthase, EC 4.1.99.18
   GTP + H2O => Cyclic pyranopterin monophosphate + Diphosphate  (cytosol)
   Genes: WP_092809749.1 and WP_092812540.1

62. Molybdopterin synthase
   Cyclic pyranopterin monophosphate + Cu2+ + 2 MoaD Protein with thiocarboxylate => 5 H+ + 2 MoaD Protein with carboxylate + Molybdopterin  (cytosol)
   Genes: WP_092815196.1 and WP_092815199.1

63. Molybdopterin synthase sulfurylase
   ATP + H+ + MoaD Protein with carboxylate => MoaD Protein with bound AMP + Diphosphate  (cytosol)

64. MoaD sulfuration (nadh, assumed)
   IscS with bound sulfur + MoaD Protein with bound AMP + NADH => AMP + IscS sulfur acceptor protein + MoaD Protein with thiocarboxylate + NAD+  (cytosol)

65. ISC Cysteine desulfuration
   L-Cysteine + IscS sulfur acceptor protein => L-Alanine + IscS with bound sulfur  (cytosol)
   Genes: WP_092811165.1 or WP_092812822.1

66. Alanine transaminase
   L-Alanine + Pyridoxal 5'-phosphate => Pyridoxamine 5'-phosphate + Pyruvate  (cytosol)
   Genes: WP_092812411.1

67. Hypothetical enyme, EC 3.1.3.74
   H2O + Pyridoxamine 5'-phosphate => Phosphate + Pyridoxamine  (cytosol)

68. Pyridoxamine kinase, EC 2.7.1.35
   ATP + Pyridoxamine => ADP + H+ + Pyridoxamine 5'-phosphate  (cytosol)
   Genes: WP_092813552.1

69. Pyridoxamine 5'-phosphate oxidase, EC 1.4.3.5
   H2O + O2 + Pyridoxamine 5'-phosphate => Hydrogen peroxide + Ammonium + Pyridoxal 5'-phosphate  (cytosol)
   Genes: WP_092809153.1 or WP_092812667.1

70. D-alanine transaminase
   D-Alanine + Pyridoxal 5'-phosphate => Pyridoxamine 5'-phosphate + Pyruvate  (cytosol)
   Genes: WP_092812411.1

71. ISC [2Fe-2S] regeneration
   [2Fe-1S] desulfurated iron-sulfur cluster + IscS with bound sulfur + IscU scaffold protein => 4 H+ + IscS sulfur acceptor protein + IscU with bound [2Fe-2S] cluster  (cytosol)
   Genes: (WP_092811163.1 and WP_092811165.1) or (WP_092811163.1 and WP_092812822.1)

72. ISC [2Fe-2S] Synthesis II
   FADH2 + 2 Fe2+ + 2 IscS with bound sulfur + IscU with bound [2Fe-2S] cluster => FAD + 6 H+ + 2 IscS sulfur acceptor protein + IscU with two bound [2Fe-2S] clusters  (cytosol)
   Genes: (WP_092811163.1 and WP_092811165.1) or (WP_092811163.1 and WP_092812822.1)

73. ISC [4Fe-4S] Reduction
   FADH2 + 2 H+ + IscU with two bound [2Fe-2S] clusters => FAD + IscU with bound [4Fe-4S] cluster  (cytosol)
   Genes: (WP_092811163.1 and WP_092811165.1) or (WP_092811163.1 and WP_092812822.1)

74. ISC [4Fe-4S] Transfer
   4 H+ + IscU with bound [4Fe-4S] cluster => [4Fe-4S] iron-sulfur cluster + IscU scaffold protein  (cytosol)
   Genes: (WP_092811163.1 and WP_092811165.1) or (WP_092811163.1 and WP_092812822.1)

75. Lipoate synthase
   [4Fe-4S] iron-sulfur cluster + 2 S-Adenosyl-L-methionine + H+ + NAD+ + Octanoate (protein bound) => [2Fe-2S] iron-sulfur cluster + 2 5'-Deoxyadenosine + 2 Fe2+ + Lipoate (protein bound) + 2 L-Methionine + NADH  (cytosol)
   Genes: WP_092812292.1

76. Biotin synthase
   [2Fe-2S] iron-sulfur cluster + S-Adenosyl-L-methionine + Dethiobiotin => [2Fe-1S] desulfurated iron-sulfur cluster + Biotin + 5'-Deoxyadenosine + H+ + L-Methionine  (cytosol)

77. SUF [2Fe-2S] regeneration
   [2Fe-1S] desulfurated iron-sulfur cluster + ATP + H2O + SufBCD scaffold complex + SufSE with bound sulfur => ADP + 5 H+ + Phosphate + SufBCD with bound [2Fe-2S] cluster + SufSE sulfur acceptor complex  (cytosol)
   Genes: WP_092809411.1 and WP_092812691.1 and WP_092812694.1 and WP_092812698.1 and WP_092812701.1

78. SUF [2Fe-2S] Synthesis II
   ATP + FADH2 + 2 Fe2+ + H2O + SufBCD with bound [2Fe-2S] cluster + 2 SufSE with bound sulfur => ADP + FAD + 7 H+ + Phosphate + SufBCD with two bound [2Fe-2S] clusters + 2 SufSE sulfur acceptor complex  (cytosol)

79. SUF [4Fe-4S] Reduction
   FADH2 + 2 H+ + SufBCD with two bound [2Fe-2S] clusters => FAD + SufBCD with bound [4Fe-4S] cluster  (cytosol)
   Genes: WP_092812694.1 and WP_092812698.1 and WP_092812701.1

80. SUF [4Fe-4S] Transfer
   4 H+ + SufBCD with bound [4Fe-4S] cluster => [4Fe-4S] iron-sulfur cluster + SufBCD scaffold complex  (cytosol)
   Genes: WP_092812694.1 and WP_092812698.1 and WP_092812701.1 and WP_092816177.1

81. SUF Cysteine desulfuration
   L-Cysteine + SufSE sulfur acceptor complex => L-Alanine + SufSE with bound sulfur  (cytosol)
   Genes: WP_092809411.1 and WP_092812691.1

82. SUF [2Fe-2S] Transfer
   4 H+ + SufBCD with bound [2Fe-2S] cluster => [2Fe-2S] iron-sulfur cluster + SufBCD scaffold complex  (cytosol)
   Genes: WP_092812694.1 and WP_092812698.1 and WP_092812701.1 and WP_092816177.1

83. ISC [2Fe-2S] Transfer
   4 H+ + IscU with bound [2Fe-2S] cluster => [2Fe-2S] iron-sulfur cluster + IscU scaffold protein  (cytosol)
   Genes: (WP_092811163.1 and WP_092811165.1) or (WP_092811163.1 and WP_092812822.1)

84. Molybdopterin adenylyltransferase, EC 2.7.7.75
   ATP + H+ + Molybdopterin => Adenylated molybdopterin + Diphosphate  (cytosol)
   Genes: WP_092809208.1

85. Bis-molybdenum cofactor synthase
   Molybdenum cofactor + Adenylated molybdopterin => AMP + Bis-molybdenum cofactor + Cu2+  (cytosol)
   Genes: WP_092812542.1

86. Bis-molybdopterin guanine dinucleotide synthase (single GDP)
   Bis-molybdenum cofactor + GTP + H+ => Bis-molybdopterin mono-guanine dinucleotide + Diphosphate  (cytosol)
   Genes: WP_092810148.1 or (WP_092809741.1 and WP_092810148.1)

87. Bis-molybdopterin guanine dinucleotide synthase
   Bis-molybdopterin mono-guanine dinucleotide + GTP + H+ => Bis-molybdopterin guanine dinucleotide + Diphosphate  (cytosol)
   Genes: WP_092810148.1 or (WP_092809741.1 and WP_092810148.1)

88. Molybdenum cofactor synthase
   2 H+ + Molybdate + Adenylated molybdopterin => AMP + Cu2+ + H2O + Molybdenum cofactor  (cytosol)
   Genes: WP_092812542.1

89. 3,4-Dihydroxy-2-butanone-4-phosphate synthase, EC 4.1.99.12
   D-Ribulose 5-phosphate => 3,4-dihydroxy-2-butanone 4-phosphate + Formate + H+  (cytosol)
   Genes: WP_092809167.1

90. Riboflavin synthase, EC 2.5.1.78
   4-(1-D-Ribitylamino)-5-aminouracil + 3,4-dihydroxy-2-butanone 4-phosphate => 6,7-Dimethyl-8-(1-D-ribityl)lumazine + 2 H2O + Phosphate  (cytosol)
   Genes: WP_092812403.1 or (WP_092812403.1 and WP_092812405.1)

91. Riboflavin synthase, EC 2.5.1.9
   2 6,7-Dimethyl-8-(1-D-ribityl)lumazine => 4-(1-D-Ribitylamino)-5-aminouracil + Riboflavin  (cytosol)
   Genes: WP_092812403.1 or WP_092812405.1 or (WP_092812403.1 and WP_092812405.1)

92. Riboflavin kinase, EC 2.7.1.26
   ATP + Riboflavin => ADP + FMN + H+  (cytosol)
   Genes: WP_092809120.1 or WP_092809145.1

93. FMN adenylyltransferase, EC 2.7.7.2
   ATP + FMN + H+ => FAD + Diphosphate  (cytosol)
   Genes: WP_092809120.1

94. FMN reductase, EC 1.5.1.42
   FMN + H+ + NADH => Reduced FMN + NAD+  (cytosol)
   Genes: WP_092810960.1 or WP_092815492.1

95. FMN reductase, EC 1.5.1.39
   FMN + H+ + NADPH => Reduced FMN + NADP+  (cytosol)
   Genes: WP_092815492.1

96. Erythrose 4-phosphate dehydrogenase, EC 1.2.1.72
   D-Erythrose 4-phosphate + H2O + NAD+ <=> 4-Phospho-D-erythronate + 2 H+ + NADH  (cytosol)
   Genes: WP_092816428.1

97. Erythronate 4-phosphate (4per) dehydrogenase, EC 1.1.1.290
   4-Phospho-D-erythronate + NAD+ <=> H+ + NADH + 2-Oxo-3-hydroxy-4-phosphobutanoate  (cytosol)
   Genes: WP_092815696.1

98. FAD reductase, EC 1.5.1.45
   FAD + H+ + NADH => FADH2 + NAD+  (cytosol)
   Genes: WP_092811213.1

99. GDP diphosphokinase, EC 2.7.6.5
   ATP + GDP => AMP + H+ + Guanosine 3',5'-bis(diphosphate)  (cytosol)
   Genes: WP_092810692.1

100. Guanosine-3',5'-bis(diphosphate) 3'-diphosphatase, EC 3.1.7.2
   H2O + Guanosine 3',5'-bis(diphosphate) => GDP + Diphosphate  (cytosol)

101. Glutathione hydralase (periplasmic), EC 3.4.19, 3.4.19.13
   Reduced glutathione + H2O => Cys-Gly + L-Glutamate  (periplasm)
   Genes: WP_092810777.1 or WP_092811804.1 or WP_092814082.1

102. GTP cyclohydrolase I, EC 3.5.4.16
   GTP + H2O => 2-Amino-4-hydroxy-6-(erythro-1,2,3-trihydroxypropyl)dihydropteridine triphosphate + Formate + H+  (cytosol)
   Genes: WP_092814064.1 or WP_092816224.1

103. Dihydroneopterin triphosphate pyrophosphatase, EC 3.6.1.67
   2-Amino-4-hydroxy-6-(erythro-1,2,3-trihydroxypropyl)dihydropteridine triphosphate + H2O => Dihydroneopterin monophosphate + H+ + Diphosphate  (cytosol)
   Genes: WP_092811131.1 or WP_092811336.1 or WP_092814483.1 or WP_092815899.1

104. Dihydroneopterin monophosphate dephosphorylase, EC 3.6.1.-
   Dihydroneopterin monophosphate + H2O => Dihydroneopterin + Phosphate  (cytosol)
   Genes: WP_092811131.1 or WP_092811336.1 or WP_092815899.1

105. Dihydroneopterin aldolase reversible, EC 4.1.2.25
   Dihydroneopterin <=> 6-hydroxymethyl dihydropterin + Glycolaldehyde  (cytosol)
   Genes: WP_092809006.1 or WP_092812908.1

106. 6-hydroxymethyl-dihydropterin pyrophosphokinase, EC 2.7.6.3
   6-hydroxymethyl dihydropterin + ATP => 6-hydroxymethyl-dihydropterin pyrophosphate + AMP + H+  (cytosol)
   Genes: WP_092808886.1

107. GTP cyclohydrolase II (25drapp), EC 3.5.4.25
   GTP + 3 H2O => 2,5-Diamino-6-(ribosylamino)-4-(3H)-pyrimidinone 5'-phosphate + Formate + 2 H+ + Diphosphate  (cytosol)
   Genes: WP_092809167.1

108. Diaminohydroxyphosphoribosylaminopryrimidine deaminase (25drapp), EC 3.5.4.26
   2,5-Diamino-6-(ribosylamino)-4-(3H)-pyrimidinone 5'-phosphate + H+ + H2O => 5-Amino-6-(5'-phosphoribosylamino)uracil + Ammonium  (cytosol)
   Genes: WP_092812407.1

109. 5-amino-6-(5-phosphoribosylamino)uracil reductase, EC 1.1.1.193
   5-Amino-6-(5'-phosphoribosylamino)uracil + H+ + NADPH => 5-Amino-6-(5'-phosphoribitylamino)uracil + NADP+  (cytosol)
   Genes: WP_092812407.1

110. Pyrimidine phosphatase, EC 3.1.3.-
   5-Amino-6-(5'-phosphoribitylamino)uracil + H2O => 4-(1-D-Ribitylamino)-5-aminouracil + Phosphate  (cytosol)

111. GTP diphosphokinase, EC 2.7.6.5
   ATP + GTP => AMP + Guanosine 3'-diphosphate 5'-triphosphate + H+  (cytosol)
   Genes: WP_092810692.1

112. Guanosine 3'-diphosphate 5'-triphosphate 3'-diphosphatase, EC 3.1.7.2
   Guanosine 3'-diphosphate 5'-triphosphate + H2O => GTP + Diphosphate  (cytosol)

113. Hydroxyethylthiazole kinase, EC 2.7.1.50
   4-Methyl-5-(2-hydroxyethyl)-thiazole + ATP => 4-Methyl-5-(2-phosphoethyl)-thiazole + ADP + H+  (cytosol)
   Genes: WP_092811213.1

114. Thiamine-phosphate diphosphorylase, EC 2.5.1.3
   2-Methyl-4-amino-5-hydroxymethylpyrimidine diphosphate + 4-Methyl-5-(2-phosphoethyl)-thiazole + H+ => Diphosphate + Thiamin monophosphate  (cytosol)
   Genes: WP_092811403.1

115. Thiamine-phosphate kinase, EC 2.7.4.16
   ATP + Thiamin monophosphate => ADP + Thiamine diphosphate  (cytosol)
   Genes: WP_092812399.1

116. Hydroxymethylpyrimidine kinase (ATP), EC 2.7.1.49
   4-Amino-5-hydroxymethyl-2-methylpyrimidine + ATP => 4-Amino-2-methyl-5-phosphomethylpyrimidine + ADP + H+  (cytosol)
   Genes: WP_092811215.1 or WP_092813552.1

117. Phosphomethylpyrimidine kinase, EC 2.7.4.7
   4-Amino-2-methyl-5-phosphomethylpyrimidine + ATP => 2-Methyl-4-amino-5-hydroxymethylpyrimidine diphosphate + ADP  (cytosol)
   Genes: WP_092811215.1

118. Isochorismate synthase, EC 5.4.4.2
   Chorismate <=> Isochorismate  (cytosol)
   Genes: WP_092809689.1 or WP_092814339.1

119. Isochorismatase, EC 3.3.2.1
   H2O + Isochorismate => 2,3-Dihydro-2,3-dihydroxybenzoate + Pyruvate  (cytosol)
   Genes: WP_092813894.1 or WP_092814342.1

120. 2,3-dihydro-2,3-dihydroxybenzoate dehydrogenase, EC 1.3.1.28
   2,3-Dihydro-2,3-dihydroxybenzoate + NAD+ <=> 2,3-Dihydroxybenzoate + H+ + NADH  (cytosol)
   Genes: WP_092813900.1

121. 2,3-dihydroxybenzoate adenylate synthase, EC 2.7.7.58
   2,3-Dihydroxybenzoate + ATP + H+ => (2,3-Dihydroxybenzoyl)adenylate + Diphosphate  (cytosol)
   Genes: WP_092813890.1

122. Enterochelin synthase
   3 (2,3-Dihydroxybenzoyl)adenylate + 3 L-seryl-AMP => 6 AMP + Enterochelin + 6 H+  (cytosol)

123. Lipoyl(octanoyl) transferase
   H+ + Octanoyl-ACP (n-C8:0ACP) => Acyl carrier protein + Octanoate (protein bound)  (cytosol)
   Genes: WP_092812318.1

124. 3-methyl-2-oxobutanoate hydroxymethyltransferase, EC 2.1.2.11
   3-Methyl-2-oxobutanoate + H2O + 5,10-Methylenetetrahydrofolate => 2-Dehydropantoate + 5,6,7,8-Tetrahydrofolate  (cytosol)
   Genes: WP_092810855.1

125. 2-dehydropantoate 2-reductase, EC 1.1.1.169
   2-Dehydropantoate + H+ + NADPH => NADP+ + (R)-Pantoate  (cytosol)
   Genes: WP_092811117.1

126. Pantothenate synthase, EC 6.3.2.1
   Beta-Alanine + ATP + (R)-Pantoate => AMP + H+ + (R)-Pantothenate + Diphosphate  (cytosol)
   Genes: WP_092812798.1

127. Pantothenate kinase, EC 2.7.1.33
   ATP + (R)-Pantothenate => D-4'-Phosphopantothenate + ADP + H+  (cytosol)
   Genes: WP_092811946.1

128. Phosphopantothenate-cysteine ligase, EC 6.3.2.5
   D-4'-Phosphopantothenate + CTP + L-Cysteine => N-((R)-4-Phosphopantothenoyl)-L-cysteine + CMP + H+ + Diphosphate  (cytosol)
   Genes: WP_092811771.1

129. Phosphopantothenoylcysteine decarboxylase, EC 4.1.1.36
   N-((R)-4-Phosphopantothenoyl)-L-cysteine + H+ => CO2 + Pantetheine 4'-phosphate  (cytosol)
   Genes: WP_092811771.1

130. Pantetheine-phosphate adenylyltransferase, EC 2.7.7.3
   ATP + H+ + Pantetheine 4'-phosphate => Dephospho-CoA + Diphosphate  (cytosol)
   Genes: WP_092812156.1

131. Dephospho-CoA kinase, EC 2.7.1.24
   ATP + Dephospho-CoA => ADP + CoA + H+  (cytosol)
   Genes: WP_092811972.1

132. NAD diphosphatase, EC 3.6.1.9
   H2O + NAD+ => AMP + 2 H+ + NMN  (cytosol)
   Genes: WP_092811036.1 or WP_092811543.1

133. Nicotinamide-nucleotide adenylyltransferase, EC 2.7.7.18
   ATP + H+ + NMN => NAD+ + Diphosphate  (cytosol)
   Genes: WP_092810603.1

134. NAD kinase, EC 2.7.1.23
   ATP + NAD+ => ADP + H+ + NADP+  (cytosol)
   Genes: WP_092816214.1

135. NAD synthase (nh3), EC 6.3.1.5
   ATP + Deamino-NAD+ + Ammonium => AMP + H+ + NAD+ + Diphosphate  (cytosol)
   Genes: WP_092809799.1

136. Nicotinamidase, EC 3.5.1.19
   H2O + Nicotinamide => Nicotinate + Ammonium  (cytosol)
   Genes: WP_092814196.1

137. Nicotinic acid mononucleotide pyrophosphorylase, EC 6.3.4.21
   ATP + H2O + Nicotinate + 5-Phospho-alpha-D-ribose 1-diphosphate => ADP + Nicotinate D-ribonucleotide + Phosphate + Diphosphate  (cytosol)
   Genes: WP_092808965.1

138. Pyridoxal kinase, EC 2.7.1.35
   ATP + Pyridoxal => ADP + H+ + Pyridoxal 5'-phosphate  (cytosol)
   Genes: WP_092813552.1

139. Pyridoxine kinase, EC 2.7.1.35
   ATP + Pyridoxine => ADP + H+ + Pyridoxine 5'-phosphate  (cytosol)
   Genes: WP_092813552.1

140. Pyridoxine 5'-phosphate oxidase, EC 1.4.3.5
   O2 + Pyridoxine 5'-phosphate => Hydrogen peroxide + Pyridoxal 5'-phosphate  (cytosol)
   Genes: WP_092809153.1 or WP_092812667.1

141. Ribosylnicotinamide kinase, EC 2.7.1.22
   ATP + N Ribosylnicotinamide C11H15N2O5 => ADP + H+ + NMN  (cytosol)
   Genes: WP_092809518.1

142. (L-seryl)adenylate synthase
   ATP + H+ + L-Serine <=> Diphosphate + L-seryl-AMP  (cytosol)
   Genes: WP_092813897.1

143. O-succinylbenzoate-CoA synthase, EC 4.2.1.113
   2-Succinyl-6-hydroxy-2,4-cyclohexadiene-1-carboxylate => H2O + O-Succinylbenzoate  (cytosol)

144. O-succinylbenzoate-CoA ligase, EC 6.2.1.26
   ATP + CoA + O-Succinylbenzoate => AMP + Diphosphate + O-Succinylbenzoyl-CoA  (cytosol)
   Genes: WP_092816014.1

145. 1,4-dihydroxy-2-napthoyl-CoA synthase
   H+ + O-Succinylbenzoyl-CoA => 1,4-dihydroxy-2-napthoyl-CoA + H2O  (cytosol)
   Genes: WP_092809694.1

146. 1,4-dihydroxy-2-napthoyl-CoA thioesterase
   1,4-dihydroxy-2-napthoyl-CoA + H2O => CoA + 1,4-Dihydroxy-2-naphthoate + H+  (cytosol)
   Genes: WP_092815913.1

147. Naphthoate synthase, EC 4.1.3.36
   O-Succinylbenzoyl-CoA => CoA + 1,4-Dihydroxy-2-naphthoate  (cytosol)
   Genes: WP_092809694.1